A KEGG organism pathway
Organism: Glutamicibacter creatinolyticus (Prokaryotes > Bacteria > Actinomycetota > Glutamicibacter)
Genes are placed on KEGG's reference pathway by orthology. The organism may not use every step.

Reactions
  1-Acyl-sn-glycerol 3-phosphate => Phosphatidate. Phosphatidate + CoA <=> 1-Acyl-sn-glycerol 3-phosphate + Acyl-CoA (R02241, EC 2.3.1.51). Catalysed by 1-acyl-sn-glycerol-3-phosphate acyltransferase: GcLGCM259_0983, plsC_3 (GcLGCM259_1686).
  sn-Glycerol 3-phosphate => Glycerol. sn-Glycerol 3-phosphate + H2O <=> Glycerol + Orthophosphate (R00841, EC 3.1.3.21). Catalysed by glycerol-1-phosphatase: GcLGCM259_0943.
  Glycerol => sn-Glycerol 3-phosphate. ATP + Glycerol <=> ADP + sn-Glycerol 3-phosphate (R00847, EC 2.7.1.30). Catalysed by glycerol kinase: glpK (GcLGCM259_1470).
  1,2-Diacyl-sn-glycerol => Phosphatidate. ATP + 1,2-Diacyl-sn-glycerol <=> ADP + Phosphatidate (R02240, EC 2.7.1.107). Catalysed by diacylglycerol kinase (ATP): dagK_1 (GcLGCM259_0062), GcLGCM259_1887.
  D-Glyceraldehyde <=> D-Glycerate. D-Glyceraldehyde + NAD+ + H2O <=> D-Glycerate + NADH + H+ (R01752, EC 1.2.1.3). Catalysed by aldehyde dehydrogenase (NAD+): alkH (GcLGCM259_0055), GcLGCM259_0579.
  D-Glycerate => 2-Phospho-D-glycerate. D-Glycerate + ATP <=> 2-Phospho-D-glycerate + ADP (R08572, EC 2.7.1.165). Catalysed by glycerate 2-kinase: glxK (GcLGCM259_0866), garK (GcLGCM259_2698).

Compounds on the reference map, across all species
UDP-glucose; Acyl-CoA; sn-Glycerol 3-phosphate; D-Glucose 1-phosphate; Glycerone phosphate; Glycerol; Fatty acid; Acyl-[acyl-carrier protein]; Glycerone; 3-Phospho-D-glycerate; D-Glycerate; Phosphatidate; Triacylglycerol; D-Glyceraldehyde; 2-Phospho-D-glycerate; 1,2-Diacyl-sn-glycerol; 1-Acyl-sn-glycerol 3-phosphate; 3-Hydroxypropanal; 1-Acylglycerol; Acyl phosphate; Propane-1,3-diol; 1,2-Diacyl-3-beta-D-galactosyl-sn-glycerol; 3-D-Glucosyl-1,2-diacylglycerol; 2-Acyl-3-O-(beta-D-galactosyl)-sn-glycerol; 1,2-Diacyl-3-[3-(alpha-D-N-acetylneuraminyl)-beta-D-galactosyl]-sn-glycerol; 3-beta-D-Galactosyl-sn-glycerol; Digalactosyl-diacylglycerol; Acyl1-monogalactosyl-diacylglycerol; Diglucosyldiacylglycerol; Glycerophosphoglycoglycerolipid; Lipoteichoic acid; 1,2-Diacyl-3-alpha-D-glucosyl-sn-glycerol; alpha-Kojibiosyldiacylglycerol; UDP-6-sulfoquinovose; Sulfoquinovosyldiacylglycerol; Glycerophosphoglycoglycerolipid; Lipoteichoic acid; 1,2-Diacyl-3-O-[beta-D-galactosyl-(1->6)-beta-D-galactosyl]-sn-glycerol

This pathway is Glycerolipid metabolism - Glutamicibacter creatinolyticus.
KEGG pathway gcr00561
Class: Metabolism > Lipid metabolism

Related pathways
  Glycolysis / Gluconeogenesis; Fatty acid degradation; Glycerophospholipid metabolism
